# Protein biosynthesis > translation initiation > mRNA loading > RNA-cap-binding factor (4EHP)

Organism: Triticum dicoccoides
Source: MapMan bin assignment (PLAZA 5.0)

Genes assigned to this bin (2):
- LOC119290912 (eukaryotic translation initiation factor NCBP)
- TRIDC4AG012040

Identifier: 17.4.2.6
Parent bin: Protein biosynthesis > translation initiation > mRNA loading
